EMBL GEMs Treponema maltophilum ATCC 51939: Cysteine Metabolism
Organism: Treponema maltophilum ATCC 51939
9 reactions and 10 genes.
The model file names no subsystems; reactions are grouped by the subsystem or pathway that their identifiers have in BiGG, VMH, KEGG or MetaCyc, so a group may be only a fragment of its pathway.

1. Alanyl aminopeptidase (cys-gly), EC 3.4.13.18
   Cys-Gly + H2O => L-Cysteine + Glycine  (cytosol)
   Genes: WP_016525674.1 or WP_016526275.1

2. Cysteine desulfurase
   L-Cysteine => L-Alanine + Sulfur  (cytosol)
   Genes: WP_016525674.1

3. Sulfate adenyltransferase, EC 2.7.7.4
   ATP + GTP + H2O + Sulfate => Adenosine 5'-phosphosulfate + GDP + Phosphate + Diphosphate  (cytosol)
   Genes: WP_016526203.1

4. Adenylyl-sulfate kinase, EC 2.7.1.25
   Adenosine 5'-phosphosulfate + ATP => ADP + H+ + 3'-Phosphoadenylyl sulfate  (cytosol)
   Genes: WP_016525251.1

5. Phosphoadenylyl-sulfate reductase (thioredoxin), EC 1.8.4.8
   3'-Phosphoadenylyl sulfate + Reduced thioredoxin => 2 H+ + Adenosine 3',5'-bisphosphate + Sulfite + Oxidized thioredoxin  (cytosol)
   Genes: WP_016525555.1

6. 3',5'-bisphosphate nucleotidase, EC 3.1.3.7
   H2O + Adenosine 3',5'-bisphosphate => AMP + Phosphate  (cytosol)
   Genes: WP_016524750.1 or WP_016524840.1

7. Serine O-acetyltransferase, EC 2.3.1.30
   Acetyl-CoA + L-Serine <=> O-Acetyl-L-serine + CoA  (cytosol)
   Genes: WP_016525839.1

8. Cysteine synthase, EC 2.5.1.65
   O-Acetyl-L-serine + Hydrogen sulfide => Acetate + L-Cysteine + H+  (cytosol)
   Genes: WP_016525840.1

9. O-acetyl-L-serine sulfhydrylase, EC 2.5.1.47
   O-Acetyl-L-serine + Thiosulfate => Acetate + S-Sulfo-L-cysteine  (cytosol)
   Genes: WP_016525697.1